# Lysine degradation - Chitiniphilus purpureus
KEGG pathway chic00310
Organism: Chitiniphilus purpureus (Prokaryotes > Bacteria > Betaproteobacteria > Chitiniphilus)
The steps and any description are KEGG's general ones. This genome's genes are matched to them by orthology.
Only part of this genome's gene assignments is listed here.
Class: Metabolism > Amino acid metabolism

Reactions:
- 5-Oxopentanoate <=> Glutarate. 5-Oxopentanoate + NAD+ + H2O <=> Glutarate + NADH + H+ (R02401, EC 1.2.1.20). Catalysed by succinate-semialdehyde dehydrogenase / glutarate-semialdehyde dehydrogenase: N8I74_02855.
- Acetoacetyl-CoA => Acetyl-CoA. 2 Acetyl-CoA <=> CoA + Acetoacetyl-CoA (R00238, EC 2.3.1.9). Catalysed by acetyl-CoA C-acetyltransferase: N8I74_14000.
- [Dihydrolipoyllysine-residue succinyltransferase] S-glutaryldihydrolipoyllysine => Glutaryl-CoA. Glutaryl-CoA + Enzyme N6-(dihydrolipoyl)lysine <=> CoA + [Dihydrolipoyllysine-residue succinyltransferase] S-glutaryldihydrolipoyllysine (R02571, EC 2.3.1.61). Catalysed by 2-oxoglutarate dehydrogenase E2 component (dihydrolipoamide succinyltransferase): odhB (N8I74_10780).
- Enzyme N6-(dihydrolipoyl)lysine => Enzyme N6-(lipoyl)lysine. Enzyme N6-(dihydrolipoyl)lysine + NAD+ <=> Enzyme N6-(lipoyl)lysine + NADH + H+ (R07618, EC 1.8.1.4). Catalysed by dihydrolipoyl dehydrogenase: N8I74_01030, lpdA (N8I74_10785), lpdA (N8I74_15290).
- Cadaverine => 5-Aminopentanal. Cadaverine + 2-Oxoglutarate <=> 5-Aminopentanal + L-Glutamate (R12214, EC 2.6.1.82). Catalysed by putrescine aminotransferase: N8I74_09110.
- D-Lysine <=> 6-Amino-2-oxohexanoate. D-Lysine + 2-Oxo acid <=> 6-Amino-2-oxohexanoate + D-Amino acid (R02851, EC 2.6.1.21). Catalysed by D-alanine transaminase: N8I74_19205.
